Pathway: Aminobenzoate degradation - Arcobacter roscoffensis
KEGG pathway aros00627
Organism: Arcobacter roscoffensis (Prokaryotes > Bacteria > Campylobacterota > Arcobacter)
Projected from a reference pathway through KEGG orthologs, so not all of it need apply to this organism.
Class: Metabolism > Xenobiotics biodegradation and metabolism

[Reactions]
- Phenol => 4-Hydroxybenzoate. 4-Hydroxybenzoate <=> Phenol + CO2 (R01238, EC 4.1.1.61). Catalysed by flavin prenyltransferase: NJU99_09390.
- 3-Hydroxy-5-oxohexanoate => 3-Hydroxy-5-oxohexanoyl-CoA. 3-Hydroxy-5-oxohexanoate + Acetyl-CoA <=> 3-Hydroxy-5-oxohexanoyl-CoA + Acetate (R07832, EC 2.8.3.8). Catalysed by acetate CoA/acetoacetate CoA-transferase alpha subunit: NJU99_00345; acetate CoA/acetoacetate CoA-transferase beta subunit: NJU99_00350.
